# RNA processing > mRNA silencing > miRNA pathway > DCL1-HYL1 miRNA biogenesis complex > component HYL1

Organism: Vaccinium macrocarpon
Source: MapMan bin assignment (PLAZA 5.0)

Genes assigned to this bin (1):
- vmacro21343

Identifier: 16.9.2.1.2
Parent bin: RNA processing > mRNA silencing > miRNA pathway > DCL1-HYL1 miRNA biogenesis complex
